Pathway: Ribosome - Pyrobaculum islandicum
KEGG pathway pis03010
Organism: Pyrobaculum islandicum (Prokaryotes > Archaea > Thermoproteota > Pyrobaculum)
Projected from a reference pathway through KEGG orthologs, so not all of it need apply to this organism.
Only part of this genome's gene assignments is listed here.
Class: Genetic Information Processing > Translation

Genes:
- Pisl_0465: large subunit ribosomal protein L1 [K02863]
- Pisl_0466: large subunit ribosomal protein L10 [K02864]
- Pisl_0917: large subunit ribosomal protein L10e [K02866]
- Pisl_0464: large subunit ribosomal protein L11 [K02867]
- Pisl_1699: large subunit ribosomal protein L12 [K02869]
- Pisl_1663: large subunit ribosomal protein L13e [K02873]
- Pisl_0513: large subunit ribosomal protein L14 [K02874]
- Pisl_1127: large subunit ribosomal protein L14e [K02875]
- Pisl_0963: large subunit ribosomal protein L15 [K02876]
- Pisl_1751: large subunit ribosomal protein L15e [K02877]
- Pisl_1868: large subunit ribosomal protein L18 [K02881]
- Pisl_0696: large subunit ribosomal protein L18e [K02883]
- Pisl_1867: large subunit ribosomal protein L19e [K02885]
- Pisl_0578: large subunit ribosomal protein L21e [K02889]
- Pisl_1732: large subunit ribosomal protein L22 [K02890]
- Pisl_1798: large subunit ribosomal protein L23 [K02892]
- Pisl_0559: large subunit ribosomal protein L24 [K02895]
- Pisl_0588: large subunit ribosomal protein L24e [K02896]
- Pisl_1728: large subunit ribosomal protein L29 [K02904]
- Pisl_1796: large subunit ribosomal protein L3 [K02906]
- Pisl_1307: large subunit ribosomal protein L30 [K02907]
- Pisl_0700: large subunit ribosomal protein L30e [K02908]
- Pisl_0457: large subunit ribosomal protein L31e [K02910]
- Pisl_1866: large subunit ribosomal protein L32e [K02912]
- Pisl_0398: large subunit ribosomal protein L34e [K02915]
- Pisl_0834: large subunit ribosomal protein L37Ae [K02921]
- Pisl_1082: large subunit ribosomal protein L37e [K02922]
- Pisl_1700: large subunit ribosomal protein L38e [K02923]
- Pisl_0442: large subunit ribosomal protein L39e [K02924]
- Pisl_0479: ubiquitin-large subunit ribosomal protein L40e [K02927]
- Pisl_0435: large subunit ribosomal protein L44e [K02929]
- Pisl_1797: large subunit ribosomal protein L4e [K02930]
- Pisl_0764: large subunit ribosomal protein L5 [K02931]
- Pisl_0589: large subunit ribosomal protein L7Ae [K02936]
- Pisl_0540: small subunit ribosomal protein S11 [K02948]
- Pisl_0698: small subunit ribosomal protein S12 [K02950]
- Pisl_0910: small subunit ribosomal protein S13 [K02952]
- Pisl_1864: small subunit ribosomal protein S14 [K02954]
- Pisl_0780: small subunit ribosomal protein S15 [K02956]
- Pisl_1706: small subunit ribosomal protein S17 [K02961]
- Pisl_1095: small subunit ribosomal protein S17e [K02962]
- Pisl_1705: small subunit ribosomal protein S19 [K02965]
- Pisl_0440: small subunit ribosomal protein S19e [K02966]
- Pisl_1104: small subunit ribosomal protein S2 [K02967]
- Pisl_1895: small subunit ribosomal protein S24e [K02974]
- Pisl_0820: small subunit ribosomal protein S26e [K02976]
- Pisl_1894: ubiquitin-small subunit ribosomal protein S27Ae [K02977]
- Pisl_0434: small subunit ribosomal protein S27e [K02978]
- Pisl_0587: small subunit ribosomal protein S28e [K02979]
- Pisl_1729: small subunit ribosomal protein S3 [K02982]
- Pisl_1906: small subunit ribosomal protein S30e [K02983]
- Pisl_0771: small subunit ribosomal protein S3Ae [K02984]
- Pisl_0909: small subunit ribosomal protein S4 [K02986]
- Pisl_0560: small subunit ribosomal protein S4e [K02987]
- Pisl_1306: small subunit ribosomal protein S5 [K02988]
- Pisl_1589: small subunit ribosomal protein S6e [K02991]
- Pisl_0655: small subunit ribosomal protein S7 [K02992]
- Pisl_1865: small subunit ribosomal protein S8 [K02994]
- Pisl_0575: small subunit ribosomal protein S8e [K02995]
- Pisl_0694: small subunit ribosomal protein S9 [K02996]
- Pisl_0685: small subunit ribosomal protein aS21 [K07580]
